Oxidative phosphorylation in Paraburkholderia humisilvae

Class: Energy metabolism. Proteins placed by automatic annotation (unreviewed entries).

Member: cytochrome-c oxidase (EC 7.1.1.9). Genes: LMG29542_03597 (A0A6J5E369), ctaD (LMG29542_05334, A0A6J5ELG4)
  4 Fe(II)-[cytochrome c] + O2 + 8 H(+)(in) = 4 Fe(III)-[cytochrome c] + 2 H2O + 4 H(+)(out) [RHEA:11436]
Other members. Genes: fixN (LMG29542_07612, A0A6J5F5P2)
